Organism: Metabacillus sediminilitoris DSL-17, genome GCF_009720625.1 (Bacilli); 6 of 12 orthologous groups of one pathway present.

- ribA, GTP cyclohydrolase II (COG0807; EC 3.5.4.25): GMB29_RS01125 (WP_136358480.1, 254 aa), GMB29_RS21910 (WP_136357315.1, 253 aa)
  GTP + 4 H2O = 2,5-diamino-6-hydroxy-4-(5-phosphoribosylamino)-pyrimidine + formate + 2 phosphate + 3 H(+)
- RibD1, Diaminohydroxyphosphoribosylaminopyrimidine deaminase (COG0117; EC 3.5.4.26): GMB29_RS01130 (WP_136358478.1, 369 aa)
  2,5-diamino-6-hydroxy-4-(5-phosphoribosylamino)-pyrimidine + H2O + H(+) = 5-amino-6-(5-phospho-D-ribosylamino)uracil + NH4(+)
- RibD2, 5-amino-6-(5-phosphoribosylamino)uracil reductase (COG1985; EC 1.1.1.193): GMB29_RS01130 (WP_136358478.1, 369 aa), GMB29_RS11320 (WP_136359165.1, 241 aa), GMB29_RS11585 (WP_136358637.1, 75 aa)
  5-amino-6-(5-phospho-D-ribitylamino)uracil + NADP(+) = 5-amino-6-(5-phospho-D-ribosylamino)uracil + NADPH + H(+)
- RibE, 6,7-dimethyl-8-ribityllumazine synthase (COG0054; EC 2.5.1.78): GMB29_RS16855 (WP_136351140.1, 155 aa)
  (2S)-2-hydroxy-3-oxobutyl phosphate + 5-amino-6-(D-ribitylamino)uracil = 6,7-dimethyl-8-(1-D-ribityl)lumazine + phosphate + 2 H2O + H(+)
- RibC, Riboflavin synthase (COG0307; EC 2.5.1.9): GMB29_RS16865 (WP_136351142.1, 215 aa)
  2 6,7-dimethyl-8-(1-D-ribityl)lumazine + H(+) = 5-amino-6-(D-ribitylamino)uracil + riboflavin
- RibF1, FAD synthase (COG0196; EC 2.7.7.2): GMB29_RS05765 (WP_196305228.1, 291 aa), GMB29_RS05855 (WP_136358902.1, 135 aa), GMB29_RS17185 (WP_136351200.1, 315 aa), GMB29_RS27855 (WP_319941507.1, 154 aa)
  FMN + ATP + H(+) = FAD + diphosphate
Not found in this genome: gch3 (COG2429), ArfB (COG1402), RibB (COG0108), RibCA (COG1731), RifK (COG1339), RibL (COG0615)

Pathway or system: Riboflavin/FAD biosynthesis.
